Organism: Pontibrevibacter nitratireducens ALG8, genome GCF_011290545.1 (Alphaproteobacteria); 1 of 26 orthologous groups of one pathway present.

- PsbV, Photosystem II cytochrome c550, PsbV (COG5738): G8E03_RS02485 (WP_166188321.1, 437 aa)
Not found in this genome: PsbA (COG5716), PsbB (COG5717), PsbC (COG5718), PsbD (COG5719), PsbE (COG5720), PsbF (COG5721), PsbH (COG5722), PsbI (COG5723), PsbJ (COG5724), PsbK (COG5725), PsbL (COG5726), PsbM (COG5727), PsbN (COG5728), PsbO (COG5729), PsbP (COG5730), PsbT (COG5731), PsbW (COG5732), PsbX (COG5733), PsbY (COG5734), PsbZ (COG5735), Psb27 (COG5736), PsbU (COG5737), PsbQ (COG5739), THF1 (COG5740), Ycf12 (COG5741)

Pathway or system: Photosystem II.
